A KEGG organism pathway
Organism: Citricoccus muralis (Prokaryotes > Bacteria > Actinomycetota > Citricoccus)
The steps and any description are KEGG's general ones. This genome's genes are matched to them by orthology.

Genes
* secD (P8192_08400): protein translocase subunit SecD [K03072]
* secF (P8192_08395): protein translocase subunit SecF [K03074]
* secE (P8192_10865): preprotein translocase subunit SecE [K03073]
* secG (P8192_07610): preprotein translocase subunit SecG [K03075]
* secY (P8192_10560): preprotein translocase subunit SecY [K03076]
* yidC (P8192_14425): membrane protein insertase YidC [K03217]
* secA (P8192_09495): preprotein translocase subunit SecA [K03070; EC 7.4.2.8]
* ftsY (P8192_06660): signal recognition particle-docking protein FtsY [K03110]
* ffh (P8192_06670): signal recognition particle protein [K03106; EC 3.6.5.4]
* P8192_07925: twin-arginine translocase TatA/TatE family subunit [K03116]
* P8192_09785: twin-arginine translocase TatA/TatE family subunit [K03117]
* tatC (P8192_07930): twin-arginine translocase subunit TatC [K03118]

This pathway is Bacterial secretion system - Citricoccus muralis.
KEGG pathway cmua03070
Class: Environmental Information Processing > Membrane transport
